Arf family mediated signaling pathway
Canis lupus familiaris, Rat Genome Database Pathway Ontology annotations

Arf family mediated signaling pathways are involved in the regulation of intracellular vesicle trafficking. In particular they appear to control early events such as vesicle budding.

Identifier: PW:0000387
Parent terms: is a Ras superfamily mediated signaling pathway
Evidence codes: ISO sequence orthology

Genes annotated directly (2):
- ARL6 (ADP ribosylation factor like GTPase 6): ISO PMID:15314642
- GIT1 (GIT ArfGAP 1): ISO PMID:9826657

Genes annotated directly: ISO from PID (19):
- PLD2 (phospholipase D2)
- USO1 (USO1 vesicle transport factor)
- AP2A1 (adaptor related protein complex 2 subunit alpha 1)
- GOSR2 (golgi SNAP receptor complex member 2)
- ARFGAP1 (ADP ribosylation factor GTPase activating protein 1)
- AP2M1 (adaptor related protein complex 2 subunit mu 1)
- ASAP1 (ArfGAP with SH3 domain, ankyrin repeat and PH domain 1)
- PIP5K1A (phosphatidylinositol-4-phosphate 5-kinase type 1 alpha)
- CD4 (CD4 molecule)
- GBF1 (golgi brefeldin A resistant guanine nucleotide exchange factor 1)
- KDELR1 (KDEL endoplasmic reticulum protein retention receptor 1)
- CLTA (clathrin light chain A)
- CLTB (clathrin light chain B)
- COPA (COPI coat complex subunit alpha)
- GGA3 (golgi associated, gamma adaptin ear containing, ARF binding protein 3)
- ARF1 (ARF GTPase 1)
- RAC1 (Rac family small GTPase 1)
- CYTH2 (cytohesin 2)
- ARFIP2 (ADP ribosylation factor interacting protein 2)
